3,4-dihydroxybenzoate biosynthesis in Clathrospora elynae

Class: Aromatic compound metabolism. Proteins placed by automatic annotation (unreviewed entries).

Sub-pathway: 3,4-dihydroxybenzoate from 3-dehydroquinate
Step 1 of 2: 3-dehydroquinate dehydratase (EC 4.2.1.10). Genes: qutE (EJ02DRAFT_452503, A0A6A5SXF3)
  3-dehydroquinate = 3-dehydroshikimate + H2O [RHEA:21096]
